protein > synthesis > ribosome biogenesis > pre-rRNA processing and modifications > methylotransferases;RNA
Chlamydomonas reinhardtii, MapMan bin assignment (MapMan 3, JGI v5.5)

Parent bin: protein > synthesis > ribosome biogenesis > pre-rRNA processing and modifications
Child terms with annotated genes: protein > synthesis > ribosome biogenesis > pre-rRNA processing and modifications > methylotransferases;RNA > processing (1); protein > synthesis > ribosome biogenesis > pre-rRNA processing and modifications > methylotransferases;RNA > regulation of transcription (1)

protein > synthesis > ribosome biogenesis > pre-rRNA processing and modifications > methylotransferases;RNA > processing (1):
- CHLRE_02g077300v5 (uncharacterized protein)

protein > synthesis > ribosome biogenesis > pre-rRNA processing and modifications > methylotransferases;RNA > regulation of transcription (1):
- CHLRE_03g145907v5 (uncharacterized protein)
